Type III secretion system in Arthrobacter alpinus A3

Genome GCF_000755585.2 (Actinomycetota); 1 of 37 orthologous groups present.

- MltE, Lytic murein transglycosylase or regulatory protein (may contain LysM/invasin domain), includes type III secretion system proteins IagB/IpgF/YsaH (COG0741): MB46_RS08315 (WP_044575323.1, 479 aa)
Not found in this genome: FlgN (COG3418), LcrH (COG6021), LcrQ (COG6030), SctA (COG6009), SctB (COG6010), SctD (COG6011), SctE (COG5613), SctF (COG6012), SctG (COG3126), SctI (COG6013), SctJ (COG4669), SctK (COG6014), SctL (COG1317), SctN (COG1157), SctO (COG6015), SctP (COG6016), SctQ (COG1886), SctR (COG4790), SctS (COG4794), SctT (COG4791), SctU (COG4792), SctV (COG4789), SctW (COG6017), SycN (COG6023), TyeA (COG6024), YlqH (COG2257), YopE (COG6025), YopH (COG5599), YopM (COG4886), YopP (COG6026), YopR (COG6028), YopT (COG6029), YscB (COG6020), YscE (COG6019), YscG (COG6018), YscX (COG6022)
